Pathway: Starch and sucrose metabolism - Macrobrachium rosenbergii (giant freshwater prawn)
KEGG pathway mrj00500
Organism: Macrobrachium rosenbergii (giant freshwater prawn) (Eukaryotes > Animals > other Arthropods > Crustaceans)
Genes are placed on KEGG's reference pathway by orthology. The organism may not use every step.
Only part of this genome's gene assignments is listed here.
Class: Metabolism > Carbohydrate metabolism

Glycogen biosynthesis, glucose-1P => glycogen/starch (module M00854, complete in this genome)
1. D-Glucose 1-phosphate => UDP-glucose. UTP + D-Glucose 1-phosphate <=> Diphosphate + UDP-glucose (R00289, EC 2.7.7.9). Catalysed by UTP--glucose-1-phosphate uridylyltransferase: 136843696, 136856645.
2. UDP-glucose => Amylose. UDP-glucose + Amylose <=> UDP + Amylose (R00292, EC 2.4.1.11). Catalysed by glycogen synthase: GlyS (136841619); glycogenin: Gyg (136828071).
3. From the substrate of step 1: D-Glucose 1-phosphate => ADP-glucose. Reaction R00948.
4. ADP-glucose => Amylose. Reaction R02421.
5. Amylose <=> Starch (R02110, EC 2.4.1.18). Catalysed by 1,4-alpha-glucan branching enzyme: AGBE (136832067).

Glycogen degradation, glycogen => glucose-6P (module M00855, partly present)
1. Starch => D-Glucose 1-phosphate. Starch + Orthophosphate <=> Amylose + D-Glucose 1-phosphate (R02111, EC 2.4.1.1). Catalysed by glycogen phosphorylase: GlyP (136838543).
2. D-Glucose 1-phosphate <=> D-Glucose 6-phosphate (R08639, EC 5.4.2.2). Catalysed by phosphoglucomutase: Pgm1 (136855853).

Further reactions
D-Glucose => D-Glucose 6-phosphate. ATP + D-Glucose <=> ADP + D-Glucose 6-phosphate (R00299, EC 2.7.1.1). Catalysed by hexokinase: 136832033, 136832034, Hex-A (136832472).
D-Glucose 6-phosphate => D-Glucose. D-Glucose 6-phosphate + H2O <=> D-Glucose + Orthophosphate (R00303, EC 3.1.3.9). Catalysed by glucose-6-phosphatase: 136845155, 136855657.
alpha,alpha-Trehalose => D-Glucose. alpha,alpha-Trehalose + H2O <=> 2 D-Glucose (R00010, EC 3.2.1.28). Catalysed by alpha,alpha-trehalase: Treh (136847651).
D-Glucose 6-phosphate <=> D-Fructose 6-phosphate (R00771, EC 5.3.1.9). Catalysed by glucose-6-phosphate isomerase: Pgi (136843773).
UDP-glucose + D-Glucose 6-phosphate => alpha,alpha'-Trehalose 6-phosphate. UDP-glucose + alpha-D-Glucose 6-phosphate <=> UDP + alpha,alpha'-Trehalose 6-phosphate (R02737, EC 2.4.1.15). Catalysed by trehalose 6-phosphate synthase/phosphatase: Tps1 (136825245).
alpha,alpha'-Trehalose 6-phosphate => alpha,alpha-Trehalose. alpha,alpha'-Trehalose 6-phosphate + H2O <=> alpha,alpha-Trehalose + Orthophosphate (R02778, EC 3.1.3.12). Catalysed by trehalose 6-phosphate synthase/phosphatase: Tps1.
Starch <=> Dextrin + Maltose (R02112, EC 3.2.1.1). Catalysed by alpha-amylase: 136826794, 136826795, 136854196.
Maltose => D-Glucose. Maltose + H2O <=> 2 D-Glucose (R00028, EC 3.2.1.20). Catalysed by alpha-glucosidase: 136828921, 136833652, 136849024, 136855859; lysosomal alpha-glucosidase: 136836730, 136849186.
Dextrin => D-Glucose. Dextrin + H2O <=> D-Glucose + Dextrin (R01791, EC 3.2.1.10). Catalysed by sucrase-isomaltase: 136855769.
Maltodextrin => Maltose. Maltodextrin + H2O <=> Maltose (R11262, EC 3.2.1.1). Catalysed by alpha-amylase: 136826794, 136826795, 136854196.
UDP-glucose => D-Glucose 1-phosphate. UDP-glucose + H2O <=> UMP + D-Glucose 1-phosphate (R00287, EC 3.6.1.9). Catalysed by ectonucleotide pyrophosphatase/phosphodiesterase family member 1/3: 136837692, 136839103, 136843666, 136843667, 136847410.
Sucrose => D-Glucose + D-Fructose. Sucrose + H2O <=> D-Fructose + D-Glucose (R00801, EC 3.2.1.10, 3.2.1.20, 3.2.1.48). Catalysed by alpha-glucosidase: 136828921, 136833652, 136849024, 136855859; sucrase-isomaltase: 136855769; lysosomal alpha-glucosidase: 136836730, 136849186.
D-Fructose => D-Fructose 6-phosphate. ATP + D-Fructose <=> ADP + D-Fructose 6-phosphate (R00760, EC 2.7.1.1). Catalysed by hexokinase: 136832033, 136832034, Hex-A.
Isomaltose => D-Glucose. Isomaltose + H2O <=> alpha-D-Glucose + D-Glucose (R01718, EC 3.2.1.10). Catalysed by sucrase-isomaltase: 136855769.

Other genes on the map
Pgm2a (136843201): (RefSeq) phosphopentomutase [K15779; EC 5.4.2.2, 5.4.2.7]

Modules complete in this genome
Glycogen biosynthesis, glucose-1P => glycogen/starch (M00854)
